Amino acid metabolism > biosynthesis > serine family > glycine
Ceratophyllum demersum, MapMan bin assignment (PLAZA 5.0)

Identifier: 4.1.4.3
Parent bin: Amino acid metabolism > biosynthesis > serine family
Child terms with annotated genes: Amino acid metabolism > biosynthesis > serine family > glycine > serine hydroxymethyltransferase (SHM) (4)

Amino acid metabolism > biosynthesis > serine family > glycine > serine hydroxymethyltransferase (SHM) (4):
CDE06G2522 CDE02G2256 CDE06G0540 CDE08G1555
